O-Antigen repeat unit biosynthesis - Aquisphaera giovannonii
KEGG pathway agv00542
Organism: Aquisphaera giovannonii (Prokaryotes > Bacteria > Planctomycetota > Aquisphaera)
The steps and any description are KEGG's general ones. This genome's genes are matched to them by orthology.
Class: Metabolism > Glycan biosynthesis and metabolism

O-antigen is a repetitive glycan polymer synthesized as the most variable part in the lipopolysaccharide (LPS) biosynthesis (map00541). Structural diversity of O-antigen repeat units results from genetic diversity as summarized here for completely sequenced Escherichia coli genomes, many of which are for pathogenic strains.

Genes:
OJF2_01600: WecA-like glycosyltransferase [K02851; EC 2.7.8.33, 2.7.8.35]
OJF2_12840: WecA-like glycosyltransferase [K02851; EC 2.7.8.33, 2.7.8.35]
